Regulon: LOC_Os04g44440 targets (part 1 of 3)
Species: Oryza sativa Japonica Group
Database: PlantRegMap

Genes with the motif in their promoter (4651):
BZIP39 CCZ1 CEBIP ChrSy.fgenesh.gene.25 ChrSy.fgenesh.gene.5 ChrSy.fgenesh.gene.66 ChrSy.fgenesh.gene.70 ChrSy.fgenesh.gene.9 ChrUn.fgenesh.gene.34 ChrUn.fgenesh.gene.4 ChrUn.fgenesh.gene.53 ChrUn.fgenesh.gene.61 ChrUn.fgenesh.gene.66 ChrUn.fgenesh.gene.68 ChrUn.fgenesh.gene.71 ChrUn.fgenesh.gene.73 ChrUn.fgenesh.gene.81 DCD1 GA20OX3 GSK4 KIN14I KIN7J LOC_Os01g01140 LOC_Os01g01302 LOC_Os01g01450
LOC_Os01g01500 LOC_Os01g01510 LOC_Os01g01580 LOC_Os01g01810 LOC_Os01g01870 LOC_Os01g01910 LOC_Os01g01940 LOC_Os01g01970 LOC_Os01g02470 LOC_Os01g02580 LOC_Os01g02860 LOC_Os01g02890 LOC_Os01g02970 LOC_Os01g03090 LOC_Os01g03160 LOC_Os01g03370 LOC_Os01g03650 LOC_Os01g03660 LOC_Os01g03680 LOC_Os01g03770 LOC_Os01g03930 LOC_Os01g03970 LOC_Os01g04160 LOC_Os01g04230 LOC_Os01g04300
LOC_Os01g04324 LOC_Os01g04630 LOC_Os01g04650 LOC_Os01g04850 LOC_Os01g05010 LOC_Os01g05060 LOC_Os01g05160 LOC_Os01g05260 LOC_Os01g05289 LOC_Os01g05470 LOC_Os01g05490 LOC_Os01g05570 LOC_Os01g05670 LOC_Os01g06350 LOC_Os01g06360 LOC_Os01g06370 LOC_Os01g06380 LOC_Os01g06430 LOC_Os01g06440 LOC_Os01g06590 LOC_Os01g06600 LOC_Os01g06610 LOC_Os01g06620 LOC_Os01g06950 LOC_Os01g07260
LOC_Os01g07270 LOC_Os01g07364 LOC_Os01g07370 LOC_Os01g07490 LOC_Os01g07520 LOC_Os01g07710 LOC_Os01g07750 LOC_Os01g07780 LOC_Os01g07810 LOC_Os01g08020 LOC_Os01g08380 LOC_Os01g08470 LOC_Os01g08500 LOC_Os01g08510 LOC_Os01g08560 LOC_Os01g08580 LOC_Os01g08700 LOC_Os01g08860 LOC_Os01g09090 LOC_Os01g09290 LOC_Os01g09350 LOC_Os01g09360 LOC_Os01g09440 LOC_Os01g09560 LOC_Os01g09620
LOC_Os01g09660 LOC_Os01g09665 LOC_Os01g09670 LOC_Os01g09770 LOC_Os01g09950 LOC_Os01g10010 LOC_Os01g10090 LOC_Os01g10140 LOC_Os01g10180 LOC_Os01g10195 LOC_Os01g10240 LOC_Os01g10250 LOC_Os01g10270 LOC_Os01g10520 LOC_Os01g10610 LOC_Os01g10690 LOC_Os01g10880 LOC_Os01g10940 LOC_Os01g11020 LOC_Os01g11170 LOC_Os01g11330 LOC_Os01g11690 LOC_Os01g11770 LOC_Os01g11820 LOC_Os01g12180
LOC_Os01g12440 LOC_Os01g12530 LOC_Os01g12890 LOC_Os01g12990 LOC_Os01g13024 LOC_Os01g13170 LOC_Os01g13450 LOC_Os01g13500 LOC_Os01g13540 LOC_Os01g13630 LOC_Os01g13760 LOC_Os01g13930 LOC_Os01g14050 LOC_Os01g14060 LOC_Os01g14420 LOC_Os01g14750 LOC_Os01g14810 LOC_Os01g14860 LOC_Os01g14950 LOC_Os01g15330 LOC_Os01g15350 LOC_Os01g15420 LOC_Os01g15448 LOC_Os01g15510 LOC_Os01g15630
LOC_Os01g15640 LOC_Os01g15979 LOC_Os01g16100 LOC_Os01g16146 LOC_Os01g16180 LOC_Os01g16190 LOC_Os01g16430 LOC_Os01g16440 LOC_Os01g16550 LOC_Os01g16650 LOC_Os01g16670 LOC_Os01g16714 LOC_Os01g16730 LOC_Os01g16750 LOC_Os01g16800 LOC_Os01g16960 LOC_Os01g17020 LOC_Os01g17060 LOC_Os01g17396 LOC_Os01g18270 LOC_Os01g18280 LOC_Os01g18310 LOC_Os01g18340 LOC_Os01g18790 LOC_Os01g18860
LOC_Os01g18870 LOC_Os01g18980 LOC_Os01g19350 LOC_Os01g19548 LOC_Os01g19570 LOC_Os01g19770 LOC_Os01g19780 LOC_Os01g19800 LOC_Os01g19820 LOC_Os01g20770 LOC_Os01g20850 LOC_Os01g20920 LOC_Os01g21100 LOC_Os01g21110 LOC_Os01g21320 LOC_Os01g21340 LOC_Os01g21390 LOC_Os01g21510 LOC_Os01g21800 LOC_Os01g21930 LOC_Os01g22000 LOC_Os01g22010 LOC_Os01g22030 LOC_Os01g22039 LOC_Os01g22090
LOC_Os01g22100 LOC_Os01g22150 LOC_Os01g22209 LOC_Os01g22220 LOC_Os01g22380 LOC_Os01g22720 LOC_Os01g22830 LOC_Os01g22850 LOC_Os01g22870 LOC_Os01g22900 LOC_Os01g23000 LOC_Os01g23010 LOC_Os01g23060 LOC_Os01g23144 LOC_Os01g23160 LOC_Os01g23290 LOC_Os01g23380 LOC_Os01g23390 LOC_Os01g23400 LOC_Os01g23520 LOC_Os01g23690 LOC_Os01g24110 LOC_Os01g24120 LOC_Os01g24240 LOC_Os01g24410
LOC_Os01g24720 LOC_Os01g24950 LOC_Os01g24970 LOC_Os01g24990 LOC_Os01g25020 LOC_Os01g25210 LOC_Os01g25260 LOC_Os01g25440 LOC_Os01g25660 LOC_Os01g25890 LOC_Os01g26280 LOC_Os01g27520 LOC_Os01g27530 LOC_Os01g27790 LOC_Os01g27820 LOC_Os01g28000 LOC_Os01g28280 LOC_Os01g28590 LOC_Os01g29290 LOC_Os01g29550 LOC_Os01g30980 LOC_Os01g30990 LOC_Os01g31020 LOC_Os01g31380 LOC_Os01g31590
LOC_Os01g31820 LOC_Os01g31890 LOC_Os01g32000 LOC_Os01g32150 LOC_Os01g32330 LOC_Os01g32350 LOC_Os01g32410 LOC_Os01g32770 LOC_Os01g32849 LOC_Os01g32864 LOC_Os01g33000 LOC_Os01g33830 LOC_Os01g33900 LOC_Os01g33920 LOC_Os01g33930 LOC_Os01g34110 LOC_Os01g34450 LOC_Os01g34600 LOC_Os01g34610 LOC_Os01g34614 LOC_Os01g34680 LOC_Os01g34740 LOC_Os01g34810 LOC_Os01g34860 LOC_Os01g35149
LOC_Os01g35410 LOC_Os01g35420 LOC_Os01g35490 LOC_Os01g35660 LOC_Os01g35720 LOC_Os01g35980 LOC_Os01g36080 LOC_Os01g36100 LOC_Os01g36110 LOC_Os01g36120 LOC_Os01g36410 LOC_Os01g36600 LOC_Os01g36610 LOC_Os01g36720 LOC_Os01g37090 LOC_Os01g37180 LOC_Os01g37370 LOC_Os01g37380 LOC_Os01g37510 LOC_Os01g37800 LOC_Os01g37825 LOC_Os01g37910 LOC_Os01g38040 LOC_Os01g38290 LOC_Os01g38390
LOC_Os01g38500 LOC_Os01g38640 LOC_Os01g38750 LOC_Os01g39030 LOC_Os01g39040 LOC_Os01g39100 LOC_Os01g39340 LOC_Os01g39590 LOC_Os01g39600 LOC_Os01g39750 LOC_Os01g39840 LOC_Os01g39950 LOC_Os01g40180 LOC_Os01g40330 LOC_Os01g40470 LOC_Os01g40570 LOC_Os01g40780 LOC_Os01g40910 LOC_Os01g40960 LOC_Os01g40980 LOC_Os01g41030 LOC_Os01g41110 LOC_Os01g41270 LOC_Os01g41480 LOC_Os01g41540
LOC_Os01g41640 LOC_Os01g41720 LOC_Os01g41740 LOC_Os01g41790 LOC_Os01g41850 LOC_Os01g41870 LOC_Os01g42060 LOC_Os01g42210 LOC_Os01g42234 LOC_Os01g42470 LOC_Os01g42700 LOC_Os01g42800 LOC_Os01g42890 LOC_Os01g43040 LOC_Os01g43170 LOC_Os01g43220 LOC_Os01g43330 LOC_Os01g43430 LOC_Os01g43500 LOC_Os01g43570 LOC_Os01g43670 LOC_Os01g43870 LOC_Os01g44010 LOC_Os01g44220 LOC_Os01g44310
LOC_Os01g45020 LOC_Os01g45274 LOC_Os01g45370 LOC_Os01g45670 LOC_Os01g46020 LOC_Os01g46110 LOC_Os01g46420 LOC_Os01g46610 LOC_Os01g46640 LOC_Os01g46680 LOC_Os01g46810 LOC_Os01g46830 LOC_Os01g46910 LOC_Os01g47480 LOC_Os01g47720 LOC_Os01g47880 LOC_Os01g48140 LOC_Os01g48150 LOC_Os01g48830 LOC_Os01g49090 LOC_Os01g49110 LOC_Os01g49150 LOC_Os01g49154 LOC_Os01g49200 LOC_Os01g49480
LOC_Os01g49570 LOC_Os01g49630 LOC_Os01g49870 LOC_Os01g49940 LOC_Os01g50000 LOC_Os01g50180 LOC_Os01g50190 LOC_Os01g50310 LOC_Os01g50400 LOC_Os01g50670 LOC_Os01g50730 LOC_Os01g50770 LOC_Os01g50960 LOC_Os01g51120 LOC_Os01g51370 LOC_Os01g51380 LOC_Os01g51530 LOC_Os01g51590 LOC_Os01g51660 LOC_Os01g51730 LOC_Os01g51880 LOC_Os01g51904 LOC_Os01g52400 LOC_Os01g52420 LOC_Os01g52514
LOC_Os01g52720 LOC_Os01g53330 LOC_Os01g53340 LOC_Os01g53440 LOC_Os01g53480 LOC_Os01g53520 LOC_Os01g53600 LOC_Os01g53610 LOC_Os01g53700 LOC_Os01g53820 LOC_Os01g53930 LOC_Os01g53950 LOC_Os01g53970 LOC_Os01g54010 LOC_Os01g54340 LOC_Os01g54360 LOC_Os01g54370 LOC_Os01g54560 LOC_Os01g55010 LOC_Os01g55020 LOC_Os01g55120 LOC_Os01g55210 LOC_Os01g55700 LOC_Os01g55710 LOC_Os01g55990
LOC_Os01g56090 LOC_Os01g56110 LOC_Os01g56120 LOC_Os01g56150 LOC_Os01g56160 LOC_Os01g56170 LOC_Os01g56180 LOC_Os01g56380 LOC_Os01g56700 LOC_Os01g56930 LOC_Os01g57066 LOC_Os01g57230 LOC_Os01g57250 LOC_Os01g57294 LOC_Os01g57310 LOC_Os01g57324 LOC_Os01g57420 LOC_Os01g57470 LOC_Os01g57920 LOC_Os01g58220 LOC_Os01g58300 LOC_Os01g58410 LOC_Os01g58630 LOC_Os01g58910 LOC_Os01g59030
LOC_Os01g59170 LOC_Os01g59265 LOC_Os01g59430 LOC_Os01g59680 LOC_Os01g59690 LOC_Os01g59940 LOC_Os01g60040 LOC_Os01g60050 LOC_Os01g60309 LOC_Os01g60720 LOC_Os01g60870 LOC_Os01g61170 LOC_Os01g61220 LOC_Os01g61430 LOC_Os01g61440 LOC_Os01g61450 LOC_Os01g61530 LOC_Os01g61720 LOC_Os01g61930 LOC_Os01g61950 LOC_Os01g62140 LOC_Os01g62180 LOC_Os01g62360 LOC_Os01g62420 LOC_Os01g62584
LOC_Os01g62650 LOC_Os01g62760 LOC_Os01g62800 LOC_Os01g63970 LOC_Os01g64140 LOC_Os01g64230 LOC_Os01g64530 LOC_Os01g64550 LOC_Os01g64690 LOC_Os01g64780 LOC_Os01g64870 LOC_Os01g64930 LOC_Os01g64970 LOC_Os01g64980 LOC_Os01g65380 LOC_Os01g65530 LOC_Os01g65750 LOC_Os01g65850 LOC_Os01g65904 LOC_Os01g65970 LOC_Os01g66020 LOC_Os01g66100 LOC_Os01g66130 LOC_Os01g66170 LOC_Os01g66200
LOC_Os01g66230 LOC_Os01g66240 LOC_Os01g66330 LOC_Os01g66340 LOC_Os01g66350 LOC_Os01g66400 LOC_Os01g66810 LOC_Os01g66890 LOC_Os01g67054 LOC_Os01g67070 LOC_Os01g67134 LOC_Os01g67200 LOC_Os01g67220 LOC_Os01g67340 LOC_Os01g67510 LOC_Os01g67520 LOC_Os01g67570 LOC_Os01g67835 LOC_Os01g68010 LOC_Os01g68030 LOC_Os01g68320 LOC_Os01g68370 LOC_Os01g68420 LOC_Os01g68524 LOC_Os01g68830
LOC_Os01g68950 LOC_Os01g68970 LOC_Os01g68990 LOC_Os01g69030 LOC_Os01g69060 LOC_Os01g69870 LOC_Os01g69920 LOC_Os01g69930 LOC_Os01g70060 LOC_Os01g70450 LOC_Os01g70570 LOC_Os01g70790 LOC_Os01g70920 LOC_Os01g71262 LOC_Os01g71300 LOC_Os01g71330 LOC_Os01g71360 LOC_Os01g71558 LOC_Os01g71700 LOC_Os01g71720 LOC_Os01g71780 LOC_Os01g71950 LOC_Os01g72049 LOC_Os01g72310 LOC_Os01g72450
LOC_Os01g72660 LOC_Os01g72940 LOC_Os01g73040 LOC_Os01g73310 LOC_Os01g73332 LOC_Os01g73420 LOC_Os01g73490 LOC_Os01g73560 LOC_Os01g73570 LOC_Os01g73800 LOC_Os01g73810 LOC_Os01g73990 LOC_Os01g74100 LOC_Os01g74146 LOC_Os01g74350 LOC_Os01g74430 LOC_Os01g74520 LOC_Os01g74630 LOC_Os01g74650 LOC_Os02g01080 LOC_Os02g01130 LOC_Os02g01230 LOC_Os02g01280 LOC_Os02g01340 LOC_Os02g01630
LOC_Os02g01660 LOC_Os02g01690 LOC_Os02g01720 LOC_Os02g01820 LOC_Os02g01870 LOC_Os02g01940 LOC_Os02g02070 LOC_Os02g02170 LOC_Os02g02400 LOC_Os02g02500 LOC_Os02g02540 LOC_Os02g02720 LOC_Os02g02790 LOC_Os02g02860 LOC_Os02g02930 LOC_Os02g02940 LOC_Os02g03070 LOC_Os02g03250 LOC_Os02g03280 LOC_Os02g03580 LOC_Os02g03920 LOC_Os02g04010 LOC_Os02g04100 LOC_Os02g04260 LOC_Os02g04270
LOC_Os02g04490 LOC_Os02g04510 LOC_Os02g04550 LOC_Os02g04710 LOC_Os02g04730 LOC_Os02g04770 LOC_Os02g05050 LOC_Os02g05070 LOC_Os02g05260 LOC_Os02g05310 LOC_Os02g05400 LOC_Os02g05470 LOC_Os02g05600 LOC_Os02g05880 LOC_Os02g06060 LOC_Os02g06320 LOC_Os02g06330 LOC_Os02g06340 LOC_Os02g06420 LOC_Os02g06570 LOC_Os02g06830 LOC_Os02g06930 LOC_Os02g07190 LOC_Os02g07380 LOC_Os02g07390
LOC_Os02g07480 LOC_Os02g07690 LOC_Os02g07700 LOC_Os02g07740 LOC_Os02g07900 LOC_Os02g07990 LOC_Os02g08050 LOC_Os02g08100 LOC_Os02g08110 LOC_Os02g08260 LOC_Os02g08540 LOC_Os02g09060 LOC_Os02g09130 LOC_Os02g09140 LOC_Os02g09190 LOC_Os02g09460 LOC_Os02g09480 LOC_Os02g09670 LOC_Os02g09860 LOC_Os02g09910 LOC_Os02g10030 LOC_Os02g10090 LOC_Os02g10160 LOC_Os02g10180 LOC_Os02g10370
LOC_Os02g10470 LOC_Os02g10490 LOC_Os02g10670 LOC_Os02g10750 LOC_Os02g10850 LOC_Os02g10920 LOC_Os02g10930 LOC_Os02g11780 LOC_Os02g11820 LOC_Os02g12240 LOC_Os02g12410 LOC_Os02g12460 LOC_Os02g12490 LOC_Os02g12760 LOC_Os02g12860 LOC_Os02g12870 LOC_Os02g13300 LOC_Os02g13555 LOC_Os02g13770 LOC_Os02g13790 LOC_Os02g13810 LOC_Os02g14230 LOC_Os02g14470 LOC_Os02g14530 LOC_Os02g14660
LOC_Os02g14800 LOC_Os02g14855 LOC_Os02g14860 LOC_Os02g15050 LOC_Os02g15280 LOC_Os02g15290 LOC_Os02g15350 LOC_Os02g15360 LOC_Os02g15370 LOC_Os02g15630 LOC_Os02g15700 LOC_Os02g15704 LOC_Os02g15810 LOC_Os02g15890 LOC_Os02g16290 LOC_Os02g16340 LOC_Os02g16390 LOC_Os02g16400 LOC_Os02g16420 LOC_Os02g16510 LOC_Os02g16529 LOC_Os02g16600 LOC_Os02g16640 LOC_Os02g16650 LOC_Os02g16930
LOC_Os02g17220 LOC_Os02g17340 LOC_Os02g17380 LOC_Os02g17460 LOC_Os02g17700 LOC_Os02g17790 LOC_Os02g18020 LOC_Os02g18064 LOC_Os02g18150 LOC_Os02g18400 LOC_Os02g18490 LOC_Os02g18780 LOC_Os02g18910 LOC_Os02g19130 LOC_Os02g19160 LOC_Os02g19430 LOC_Os02g19510 LOC_Os02g19640 LOC_Os02g19790 LOC_Os02g19804 LOC_Os02g19900 LOC_Os02g19990 LOC_Os02g20030 LOC_Os02g20150 LOC_Os02g20160
LOC_Os02g20350 LOC_Os02g20410 LOC_Os02g20510 LOC_Os02g20990 LOC_Os02g21160 LOC_Os02g21870 LOC_Os02g21910 LOC_Os02g22020 LOC_Os02g22140 LOC_Os02g22410 LOC_Os02g22490 LOC_Os02g22780 LOC_Os02g23850 LOC_Os02g23920 LOC_Os02g24050 LOC_Os02g24210 LOC_Os02g24660 LOC_Os02g24670 LOC_Os02g24720 LOC_Os02g24810 LOC_Os02g25350 LOC_Os02g25580 LOC_Os02g25630 LOC_Os02g25680 LOC_Os02g25920
LOC_Os02g26120 LOC_Os02g26150 LOC_Os02g26260 LOC_Os02g26270 LOC_Os02g26280 LOC_Os02g26370 LOC_Os02g26530 LOC_Os02g26570 LOC_Os02g26580 LOC_Os02g26814 LOC_Os02g27000 LOC_Os02g27140 LOC_Os02g27450 LOC_Os02g27480 LOC_Os02g27610 LOC_Os02g27780 LOC_Os02g27790 LOC_Os02g27890 LOC_Os02g27900 LOC_Os02g27990 LOC_Os02g28130 LOC_Os02g28150 LOC_Os02g28300 LOC_Os02g28470 LOC_Os02g28590
LOC_Os02g28630 LOC_Os02g28670 LOC_Os02g28860 LOC_Os02g28970 LOC_Os02g29180 LOC_Os02g29190 LOC_Os02g29220 LOC_Os02g29310 LOC_Os02g29480 LOC_Os02g29530 LOC_Os02g29790 LOC_Os02g29880 LOC_Os02g30330 LOC_Os02g30430 LOC_Os02g30490 LOC_Os02g30590 LOC_Os02g30624 LOC_Os02g30630 LOC_Os02g30790 LOC_Os02g30910 LOC_Os02g31150 LOC_Os02g31290 LOC_Os02g31950 LOC_Os02g32340 LOC_Os02g32370
LOC_Os02g32380 LOC_Os02g32440 LOC_Os02g32630 LOC_Os02g32680 LOC_Os02g32780 LOC_Os02g32790 LOC_Os02g32814 LOC_Os02g32870 LOC_Os02g32960 LOC_Os02g33100 LOC_Os02g33120 LOC_Os02g33250 LOC_Os02g33270 LOC_Os02g33290 LOC_Os02g33660 LOC_Os02g33700 LOC_Os02g33710 LOC_Os02g33800 LOC_Os02g33980 LOC_Os02g34150 LOC_Os02g34210 LOC_Os02g34310 LOC_Os02g34560 LOC_Os02g34730 LOC_Os02g34780
LOC_Os02g34840 LOC_Os02g34910 LOC_Os02g35010 LOC_Os02g35060 LOC_Os02g35080 LOC_Os02g35180 LOC_Os02g35300 LOC_Os02g35470 LOC_Os02g35590 LOC_Os02g35600 LOC_Os02g35740 LOC_Os02g35750 LOC_Os02g35820 LOC_Os02g36050 LOC_Os02g36160 LOC_Os02g36180 LOC_Os02g36340 LOC_Os02g36500 LOC_Os02g36570 LOC_Os02g36580 LOC_Os02g36740 LOC_Os02g36749 LOC_Os02g36870 LOC_Os02g36974 LOC_Os02g37109
LOC_Os02g37270 LOC_Os02g37690 LOC_Os02g37694 LOC_Os02g37830 LOC_Os02g38050 LOC_Os02g38060 LOC_Os02g38110 LOC_Os02g38130 LOC_Os02g38240 LOC_Os02g38340 LOC_Os02g38460 LOC_Os02g38470 LOC_Os02g38480 LOC_Os02g38804 LOC_Os02g38920 LOC_Os02g38980 LOC_Os02g38990 LOC_Os02g39450 LOC_Os02g39630 LOC_Os02g39790 LOC_Os02g39880 LOC_Os02g39970 LOC_Os02g40150 LOC_Os02g40170 LOC_Os02g40210
LOC_Os02g40220 LOC_Os02g40680 LOC_Os02g40730 LOC_Os02g40820 LOC_Os02g40830 LOC_Os02g41470 LOC_Os02g41490 LOC_Os02g41590 LOC_Os02g41850 LOC_Os02g41940 LOC_Os02g42050 LOC_Os02g42070 LOC_Os02g42090 LOC_Os02g42220 LOC_Os02g42660 LOC_Os02g42900 LOC_Os02g43230 LOC_Os02g43280 LOC_Os02g43310 LOC_Os02g43330 LOC_Os02g43460 LOC_Os02g43600 LOC_Os02g43850 LOC_Os02g43880 LOC_Os02g43890
LOC_Os02g44680 LOC_Os02g44830 LOC_Os02g44840 LOC_Os02g45270 LOC_Os02g45410 LOC_Os02g45470 LOC_Os02g45480 LOC_Os02g45640 LOC_Os02g45650 LOC_Os02g45760 LOC_Os02g46020 LOC_Os02g46275 LOC_Os02g46370 LOC_Os02g46473 LOC_Os02g46790 LOC_Os02g46810 LOC_Os02g47000 LOC_Os02g47010 LOC_Os02g47030 LOC_Os02g47040 LOC_Os02g47150 LOC_Os02g47320 LOC_Os02g47330 LOC_Os02g47440 LOC_Os02g47460
LOC_Os02g48090 LOC_Os02g48560 LOC_Os02g48670 LOC_Os02g48750 LOC_Os02g48990 LOC_Os02g49230 LOC_Os02g49320 LOC_Os02g49530 LOC_Os02g49690 LOC_Os02g49740 LOC_Os02g49750 LOC_Os02g50060 LOC_Os02g50120 LOC_Os02g50240 LOC_Os02g50250 LOC_Os02g50380 LOC_Os02g50750 LOC_Os02g50760 LOC_Os02g50840 LOC_Os02g51050 LOC_Os02g51070 LOC_Os02g51140 LOC_Os02g51310 LOC_Os02g51414 LOC_Os02g51570
LOC_Os02g51650 LOC_Os02g51680 LOC_Os02g51810 LOC_Os02g51860 LOC_Os02g52340 LOC_Os02g52410 LOC_Os02g52430 LOC_Os02g52510 LOC_Os02g52620 LOC_Os02g52640 LOC_Os02g52780 LOC_Os02g52810 LOC_Os02g53110 LOC_Os02g53169 LOC_Os02g53210 LOC_Os02g53270 LOC_Os02g53290 LOC_Os02g53340 LOC_Os02g53400 LOC_Os02g53770 LOC_Os02g53910 LOC_Os02g54020 LOC_Os02g54160 LOC_Os02g54230 LOC_Os02g54520
LOC_Os02g54580 LOC_Os02g54680 LOC_Os02g54750 LOC_Os02g54920 LOC_Os02g55380 LOC_Os02g55430 LOC_Os02g55500 LOC_Os02g55850 LOC_Os02g55930 LOC_Os02g55940 LOC_Os02g55990 LOC_Os02g56010 LOC_Os02g56300 LOC_Os02g56340 LOC_Os02g56500 LOC_Os02g56520 LOC_Os02g56970 LOC_Os02g57250 LOC_Os02g57360 LOC_Os02g57560 LOC_Os02g57610 LOC_Os02g57630 LOC_Os02g57750 LOC_Os02g57870 LOC_Os02g58000
LOC_Os02g58120 LOC_Os02g58160 LOC_Os02g58220 LOC_Os03g01140 LOC_Os03g01280 LOC_Os03g01390 LOC_Os03g01410 LOC_Os03g01750 LOC_Os03g01840 LOC_Os03g01850 LOC_Os03g01890 LOC_Os03g02010 LOC_Os03g02030 LOC_Os03g02260 LOC_Os03g02270 LOC_Os03g02280 LOC_Os03g02320 LOC_Os03g02450 LOC_Os03g02740 LOC_Os03g02890 LOC_Os03g02900 LOC_Os03g03050 LOC_Os03g03130 LOC_Os03g03200 LOC_Os03g03290
LOC_Os03g03490 LOC_Os03g03650 LOC_Os03g04195 LOC_Os03g04320 LOC_Os03g04350 LOC_Os03g04420 LOC_Os03g04540 LOC_Os03g04700 LOC_Os03g05080 LOC_Os03g05200 LOC_Os03g05730 LOC_Os03g05740 LOC_Os03g05890 LOC_Os03g05940 LOC_Os03g05970 LOC_Os03g06070 LOC_Os03g06220 LOC_Os03g06520 LOC_Os03g06530 LOC_Os03g06950 LOC_Os03g06990 LOC_Os03g07000 LOC_Os03g07070 LOC_Os03g07150 LOC_Os03g07360
LOC_Os03g07370 LOC_Os03g07380 LOC_Os03g07500 LOC_Os03g07720 LOC_Os03g07800 LOC_Os03g07810 LOC_Os03g07990 LOC_Os03g08230 LOC_Os03g08250 LOC_Os03g08260 LOC_Os03g08270 LOC_Os03g08390 LOC_Os03g08500 LOC_Os03g08580 LOC_Os03g08620 LOC_Os03g08670 LOC_Os03g08730 LOC_Os03g08830 LOC_Os03g08850 LOC_Os03g09030 LOC_Os03g09090 LOC_Os03g09200 LOC_Os03g09870 LOC_Os03g10170 LOC_Os03g10220
LOC_Os03g10224 LOC_Os03g10450 LOC_Os03g10755 LOC_Os03g10860 LOC_Os03g11140 LOC_Os03g11360 LOC_Os03g11400 LOC_Os03g11440 LOC_Os03g11490 LOC_Os03g11500 LOC_Os03g11900 LOC_Os03g12064 LOC_Os03g12170 LOC_Os03g12220 LOC_Os03g12414 LOC_Os03g12430 LOC_Os03g12470 LOC_Os03g12500 LOC_Os03g12570 LOC_Os03g12580 LOC_Os03g12590 LOC_Os03g12680 LOC_Os03g12815 LOC_Os03g12900 LOC_Os03g13810
LOC_Os03g14090 LOC_Os03g14100 LOC_Os03g14170 LOC_Os03g14254 LOC_Os03g14258 LOC_Os03g14290 LOC_Os03g14580 LOC_Os03g14710 LOC_Os03g14720 LOC_Os03g14790 LOC_Os03g14860 LOC_Os03g14920 LOC_Os03g15033 LOC_Os03g15040 LOC_Os03g15120 LOC_Os03g15130 LOC_Os03g15180 LOC_Os03g15260 LOC_Os03g15290 LOC_Os03g15400 LOC_Os03g15470 LOC_Os03g15600 LOC_Os03g15810 LOC_Os03g15820 LOC_Os03g15950
LOC_Os03g15960 LOC_Os03g16250 LOC_Os03g16430 LOC_Os03g16660 LOC_Os03g16718 LOC_Os03g17120 LOC_Os03g17180 LOC_Os03g17270 LOC_Os03g17280 LOC_Os03g17380 LOC_Os03g17530 LOC_Os03g17570 LOC_Os03g17840 LOC_Os03g17860 LOC_Os03g17900 LOC_Os03g18090 LOC_Os03g18160 LOC_Os03g18260 LOC_Os03g18310 LOC_Os03g18440 LOC_Os03g18580 LOC_Os03g18670 LOC_Os03g18710 LOC_Os03g18720 LOC_Os03g18729
LOC_Os03g18800 LOC_Os03g18940 LOC_Os03g19030 LOC_Os03g19040 LOC_Os03g19080 LOC_Os03g19270 LOC_Os03g19275 LOC_Os03g19390 LOC_Os03g19400 LOC_Os03g19500 LOC_Os03g19550 LOC_Os03g19610 LOC_Os03g19660 LOC_Os03g19680 LOC_Os03g19830 LOC_Os03g19860 LOC_Os03g19870 LOC_Os03g19930 LOC_Os03g19970 LOC_Os03g20070 LOC_Os03g20090 LOC_Os03g20120 LOC_Os03g20280 LOC_Os03g20340 LOC_Os03g20690
LOC_Os03g20800 LOC_Os03g20860 LOC_Os03g21050 LOC_Os03g21060 LOC_Os03g21220 LOC_Os03g21320 LOC_Os03g21490 LOC_Os03g21510 LOC_Os03g21620 LOC_Os03g21720 LOC_Os03g21759 LOC_Os03g21900 LOC_Os03g21980 LOC_Os03g21990 LOC_Os03g22050 LOC_Os03g22060 LOC_Os03g22070 LOC_Os03g22120 LOC_Os03g22190 LOC_Os03g22270 LOC_Os03g22350 LOC_Os03g22360 LOC_Os03g22400 LOC_Os03g22430 LOC_Os03g22530
LOC_Os03g22790 LOC_Os03g22830 LOC_Os03g22950 LOC_Os03g22960 LOC_Os03g23150 LOC_Os03g24080 LOC_Os03g24090 LOC_Os03g24320 LOC_Os03g24380 LOC_Os03g24810 LOC_Os03g24990 LOC_Os03g25640 LOC_Os03g25680 LOC_Os03g25830 LOC_Os03g25950 LOC_Os03g26490 LOC_Os03g27019 LOC_Os03g27390 LOC_Os03g27450 LOC_Os03g27920 LOC_Os03g28030 LOC_Os03g28050 LOC_Os03g28230 LOC_Os03g28389 LOC_Os03g28910
LOC_Os03g29045 LOC_Os03g29065 LOC_Os03g29180 LOC_Os03g29360 LOC_Os03g29389 LOC_Os03g29420 LOC_Os03g29460 LOC_Os03g29584 LOC_Os03g29830 LOC_Os03g29900 LOC_Os03g29980 LOC_Os03g30040 LOC_Os03g30050 LOC_Os03g30200 LOC_Os03g30290 LOC_Os03g30400 LOC_Os03g30640 LOC_Os03g30690 LOC_Os03g30790 LOC_Os03g31090 LOC_Os03g31110 LOC_Os03g31120 LOC_Os03g31134 LOC_Os03g31230 LOC_Os03g31410
LOC_Os03g31490 LOC_Os03g31540 LOC_Os03g31770 LOC_Os03g31986 LOC_Os03g32610 LOC_Os03g32642 LOC_Os03g32940 LOC_Os03g33140 LOC_Os03g33150 LOC_Os03g33177 LOC_Os03g33328 LOC_Os03g33450 LOC_Os03g33990 LOC_Os03g34040 LOC_Os03g34096 LOC_Os03g35326 LOC_Os03g35350 LOC_Os03g35490 LOC_Os03g35510 LOC_Os03g35894 LOC_Os03g36000 LOC_Os03g36380 LOC_Os03g36460 LOC_Os03g36580 LOC_Os03g36640
LOC_Os03g36944 LOC_Os03g37250 LOC_Os03g37260 LOC_Os03g37570 LOC_Os03g37580 LOC_Os03g37878 LOC_Os03g37950 LOC_Os03g38000 LOC_Os03g38040 LOC_Os03g38090 LOC_Os03g38240 LOC_Os03g38300 LOC_Os03g38490 LOC_Os03g38510 LOC_Os03g38520 LOC_Os03g38860 LOC_Os03g38930 LOC_Os03g39129 LOC_Os03g39170 LOC_Os03g39390 LOC_Os03g39407 LOC_Os03g39432 LOC_Os03g39520 LOC_Os03g39720 LOC_Os03g39900
LOC_Os03g40040 LOC_Os03g40320 LOC_Os03g40800 LOC_Os03g41140 LOC_Os03g41260 LOC_Os03g41300 LOC_Os03g41460 LOC_Os03g41530 LOC_Os03g42210 LOC_Os03g42410 LOC_Os03g42740 LOC_Os03g43235 LOC_Os03g43410 LOC_Os03g43420 LOC_Os03g43700 LOC_Os03g43720 LOC_Os03g43880 LOC_Os03g43950 LOC_Os03g44150 LOC_Os03g44159 LOC_Os03g44190 LOC_Os03g44200 LOC_Os03g44560 LOC_Os03g44670 LOC_Os03g44680
LOC_Os03g44810 LOC_Os03g45070 LOC_Os03g45344 LOC_Os03g45519 LOC_Os03g45779 LOC_Os03g45800 LOC_Os03g45890 LOC_Os03g45910 LOC_Os03g46320 LOC_Os03g46420 LOC_Os03g46440 LOC_Os03g46550 LOC_Os03g46560 LOC_Os03g46650 LOC_Os03g46740 LOC_Os03g46750 LOC_Os03g46780 LOC_Os03g47030 LOC_Os03g47120 LOC_Os03g47460 LOC_Os03g47500 LOC_Os03g47790 LOC_Os03g47800 LOC_Os03g47804 LOC_Os03g47870
LOC_Os03g48000 LOC_Os03g48080 LOC_Os03g48320 LOC_Os03g48380 LOC_Os03g48490 LOC_Os03g48740 LOC_Os03g49000 LOC_Os03g49640 LOC_Os03g49730 LOC_Os03g49740 LOC_Os03g49750 LOC_Os03g49930 LOC_Os03g49990 LOC_Os03g50364 LOC_Os03g50380 LOC_Os03g50400 LOC_Os03g50520 LOC_Os03g50644 LOC_Os03g50760 LOC_Os03g50780 LOC_Os03g50810 LOC_Os03g50830 LOC_Os03g50860 LOC_Os03g50970 LOC_Os03g51010
LOC_Os03g51050 LOC_Os03g51060 LOC_Os03g51220 LOC_Os03g51270 LOC_Os03g51340 LOC_Os03g51600 LOC_Os03g51620 LOC_Os03g51790 LOC_Os03g52010 LOC_Os03g52460 LOC_Os03g52470 LOC_Os03g52780 LOC_Os03g52794 LOC_Os03g52870 LOC_Os03g52940 LOC_Os03g53050 LOC_Os03g53530 LOC_Os03g53580 LOC_Os03g53800 LOC_Os03g53920 LOC_Os03g54070 LOC_Os03g54830 LOC_Os03g54890 LOC_Os03g54930 LOC_Os03g54980
LOC_Os03g55100 LOC_Os03g55120 LOC_Os03g55150 LOC_Os03g55370 LOC_Os03g55389 LOC_Os03g55480 LOC_Os03g55704 LOC_Os03g56000 LOC_Os03g56010 LOC_Os03g56100 LOC_Os03g56250 LOC_Os03g56280 LOC_Os03g56290 LOC_Os03g56330 LOC_Os03g56600 LOC_Os03g56640 LOC_Os03g56800 LOC_Os03g56810 LOC_Os03g56850 LOC_Os03g56900 LOC_Os03g57110 LOC_Os03g57500 LOC_Os03g57569 LOC_Os03g57790 LOC_Os03g57830
LOC_Os03g57840 LOC_Os03g57890 LOC_Os03g57910 LOC_Os03g58050 LOC_Os03g58230 LOC_Os03g58240 LOC_Os03g58350 LOC_Os03g58590 LOC_Os03g59040 LOC_Os03g59225 LOC_Os03g59340 LOC_Os03g59520 LOC_Os03g59590 LOC_Os03g59650 LOC_Os03g59670 LOC_Os03g59700 LOC_Os03g59710 LOC_Os03g59720 LOC_Os03g59774 LOC_Os03g59870 LOC_Os03g60090 LOC_Os03g60240 LOC_Os03g60250 LOC_Os03g60390 LOC_Os03g60410
LOC_Os03g60620 LOC_Os03g60780 LOC_Os03g61019 LOC_Os03g61030 LOC_Os03g61050 LOC_Os03g61070 LOC_Os03g61130 LOC_Os03g61600 LOC_Os03g61610 LOC_Os03g61710 LOC_Os03g61720 LOC_Os03g61910 LOC_Os03g61990 LOC_Os03g62170 LOC_Os03g62220 LOC_Os03g62360 LOC_Os03g62550 LOC_Os03g62560 LOC_Os03g62620 LOC_Os03g62700 LOC_Os03g62760 LOC_Os03g62880 LOC_Os03g62920 LOC_Os03g63160 LOC_Os03g63300
LOC_Os03g63310 LOC_Os03g63690 LOC_Os03g63700 LOC_Os03g63920 LOC_Os03g64160 LOC_Os04g01020 LOC_Os04g01030 LOC_Os04g01150 LOC_Os04g01530 LOC_Os04g01970 LOC_Os04g02110 LOC_Os04g02450 LOC_Os04g02520 LOC_Os04g02530 LOC_Os04g02580 LOC_Os04g03220 LOC_Os04g03680 LOC_Os04g03700 LOC_Os04g03860 LOC_Os04g04180 LOC_Os04g04230 LOC_Os04g04254 LOC_Os04g04300 LOC_Os04g04340 LOC_Os04g04660
LOC_Os04g04670 LOC_Os04g04870 LOC_Os04g04900 LOC_Os04g05010 LOC_Os04g05070 LOC_Os04g05080 LOC_Os04g05300 LOC_Os04g05370 LOC_Os04g05460 LOC_Os04g05510 LOC_Os04g05940 LOC_Os04g06380 LOC_Os04g06429 LOC_Os04g06430 LOC_Os04g06460 LOC_Os04g06790 LOC_Os04g06860 LOC_Os04g07090 LOC_Os04g07350 LOC_Os04g07380 LOC_Os04g07440 LOC_Os04g07470 LOC_Os04g07580 LOC_Os04g07850 LOC_Os04g08110
LOC_Os04g08160 LOC_Os04g08170 LOC_Os04g08610 LOC_Os04g08630 LOC_Os04g08776 LOC_Os04g08792 LOC_Os04g09410 LOC_Os04g09560 LOC_Os04g09730 LOC_Os04g10210 LOC_Os04g10214 LOC_Os04g10600 LOC_Os04g10760 LOC_Os04g10770 LOC_Os04g10780 LOC_Os04g11195 LOC_Os04g11330 LOC_Os04g11590 LOC_Os04g11660 LOC_Os04g11750 LOC_Os04g12150 LOC_Os04g12340 LOC_Os04g12770 LOC_Os04g13250 LOC_Os04g13280
